Organism: Affinibrenneria salicis. Proteins placed by automatic annotation (unreviewed entries).

Sub-pathway: precorrin-2 from uroporphyrinogen III
Step 1 of 1: uroporphyrinogen-III C-methyltransferase (EC 2.1.1.107); sirohydrochlorin ferrochelatase (EC 4.99.1.4); precorrin-2 dehydrogenase (EC 1.3.1.76). Genes: cobA (FJU30_17670, A0A5J5FWB9)
  uroporphyrinogen III + 2 S-adenosyl-L-methionine = precorrin-2 + 2 S-adenosyl-L-homocysteine + H(+) [RHEA:32459]
  siroheme + 2 H(+) = sirohydrochlorin + Fe(2+) [RHEA:24360]
  precorrin-2 + NAD(+) = sirohydrochlorin + NADH + 2 H(+) [RHEA:15613]

Pathway: siroheme biosynthesis (porphyrin-containing compound metabolism) in Affinibrenneria salicis.
